Lrrc36
Organism: Rattus norvegicus (translated from human by orthology)
Evidence: text mining, prediction, high-throughput screens or automatic expansion of pathway diagrams; not curated as such by hand
Identifier: A0A8I6GH65

Text-mined or predicted regulation:
1. Transcription factors without a cited paper, each regulates transcription of Lrrc36: A0A8I5ZMQ8, A6IHU9, Egr1, Foxa1, Foxp1, Gata2, Hnf4a, Mitf [PAZAR, DoRothEA confidence D]; A6HL66 [ReMap, DoRothEA confidence D]